Base excision repair - Terrisporobacter hibernicus
KEGG pathway tem03410
Organism: Terrisporobacter hibernicus (Prokaryotes > Bacteria > Clostridia > Terrisporobacter)
Genes are placed on KEGG's reference pathway by orthology. The organism may not use every step.
Only part of this genome's gene assignments is listed here.
Class: Genetic Information Processing > Replication and repair

Genes:
xth (JW646_15280): exodeoxyribonuclease III [K01142; EC 3.1.11.2]
JW646_11280: deoxyribonuclease IV [K01151; EC 3.1.21.2]
ligA (JW646_07745): NAD-dependent DNA ligase LigA [K01972; EC 6.5.1.2]
polA (JW646_12700): DNA polymerase I [K02335; EC 2.7.7.7]
JW646_12995: uracil-DNA glycosylase [K03648; EC 3.2.2.27]
JW646_02450: DNA-3-methyladenine glycosylase [K03652; EC 3.2.2.21]
JW646_10225: 8-oxoguanine DNA glycosylase [K03660; EC 3.2.2.-, 4.2.99.18]
recJ (JW646_11235): single-stranded-DNA-specific exonuclease RecJ [K07462; EC 3.1.-.-]
nth (JW646_10690): endonuclease III [K10773; EC 3.2.2.-, 4.2.99.18]
